Arginine and proline metabolism in Aeromicrobium erythreum AR18
Subsystem of EMBL GEMs Aeromicrobium erythreum AR18, a genome-scale metabolic model of Aeromicrobium erythreum AR18. It holds 26 reactions and 21 genes.
The model file names no subsystems; reactions are grouped by the subsystem or pathway that their identifiers have in BiGG, VMH, KEGG or MetaCyc, so a group may be only a fragment of its pathway.

reaction | equation | compartment | EC | gene rule | PMID
ACODA: Acetylornithine deacetylase | N2-Acetyl-L-ornithine + H2O => Acetate + Ornithine | cytosol | 3.5.1.16 | WP_067857530.1 | -
OCBT: Ornithine carbamoyltransferase | Carbamoyl phosphate + Ornithine <=> L-Citrulline + H+ + Phosphate | cytosol | 2.1.3.3 | WP_067857218.1 | -
ARGSS: Argininosuccinate synthase | L-Aspartate + ATP + L-Citrulline => AMP + N(omega)-(L-Arginino)succinate + H+ + Diphosphate | cytosol | 6.3.4.5 | WP_067857205.1 | -
ARGSL: Argininosuccinate lyase | N(omega)-(L-Arginino)succinate <=> L-Arginine + Fumarate | cytosol | 4.3.2.1 | WP_067857205.1 or WP_067857232.1 | -
ARGDC: Arginine decarboxylase | L-Arginine + H+ => Agmatine + CO2 | cytosol | 4.1.1.19 | WP_067856876.1 | -
AGMT: Agmatinase | Agmatine + H2O => Putrescine + Urea | cytosol | 3.5.3.11 | - | -
PTRCTA: Putrescine Transaminase | 2-Oxoglutarate + Putrescine => 4-Aminobutanal + L-Glutamate | cytosol | 2.6.1.82 | - | -
ABUTD: Aminobutyraldehyde dehydrogenase | 4-Aminobutanal + H2O + NAD+ => 4-Aminobutanoate + 2 H+ + NADH | cytosol | 1.2.1.3 | WP_067855019.1 | -
ABTA: 4-aminobutyrate transaminase | 4-Aminobutanoate + 2-Oxoglutarate => L-Glutamate + Succinic semialdehyde | cytosol | 2.6.1.19 | WP_083516225.1 | -
ACGS: N-acetylglutamate synthase | Acetyl-CoA + L-Glutamate => N-Acetyl-L-glutamate + CoA + H+ | cytosol | 2.3.1.1 | WP_067857214.1 | -
ACGK: Acetylglutamate kinase | N-Acetyl-L-glutamate + ATP => N-Acetyl-L-glutamyl 5-phosphate + ADP | cytosol | 2.7.2.8 | WP_067857216.1 | -
AGPR: N-acetyl-g-glutamyl-phosphate reductase | N-Acetyl-L-glutamate 5-semialdehyde + NADP+ + Phosphate <=> N-Acetyl-L-glutamyl 5-phosphate + H+ + NADPH | cytosol | 1.2.1.38 | WP_067857212.1 | -
ACOTA: Acetylornithine transaminase | N2-Acetyl-L-ornithine + 2-Oxoglutarate <=> N-Acetyl-L-glutamate 5-semialdehyde + L-Glutamate | cytosol | 2.6.1.11 | WP_083516356.1 | -
NACODA: N-acetylornithine deacetylase | N-Acetyl-L-glutamate 5-semialdehyde + H2O => Acetate + L-Glutamate 5-semialdehyde | cytosol | - | WP_067857530.1 | -
G5SADs: L-glutamate 5-semialdehyde dehydratase (spontaneous) | L-Glutamate 5-semialdehyde => 1-Pyrroline-5-carboxylate + H+ + H2O | cytosol | - | none (spontaneous) | -
P5CD: 1-pyrroline-5-carboxylate dehydrogenase | 1-Pyrroline-5-carboxylate + 2 H2O + NAD+ => L-Glutamate + H+ + NADH | cytosol | 1.5.1.12 | WP_083516353.1 | -
GLU5K: Glutamate 5-kinase | ATP + L-Glutamate => ADP + L-Glutamate 5-phosphate | cytosol | 2.7.2.11 | WP_067858955.1 | -
G5SD: Glutamate-5-semialdehyde dehydrogenase | L-Glutamate 5-phosphate + H+ + NADPH => L-Glutamate 5-semialdehyde + NADP+ + Phosphate | cytosol | 1.2.1.41 | WP_067858950.1 | -
G5SD2: Glutamate 5 semialdehyde dehydrogenase | L-Glutamate 5-phosphate + H+ + NADH => L-Glutamate 5-semialdehyde + NAD+ + Phosphate | cytosol | 1.2.1.41 | WP_067858950.1 | -
P5CR: Pyrroline-5-carboxylate reductase | 1-Pyrroline-5-carboxylate + 2 H+ + NADPH => NADP+ + L-Proline | cytosol | 1.5.1.2 | WP_083516214.1 | -
PROD2: Proline dehydrogenase | FAD + L-Proline => 1-Pyrroline-5-carboxylate + FADH2 + H+ | cytosol | 1.5.99.8 | WP_083516353.1 | -
P5CRx: Pyrroline-5-carboxylate reductase(nadh) | 1-Pyrroline-5-carboxylate + 2 H+ + NADH => NAD+ + L-Proline | cytosol | 1.5.99.8 | WP_083516214.1 | -
SSALx: Succinate-semialdehyde dehydrogenase (NAD) | H2O + NAD+ + Succinic semialdehyde => 2 H+ + NADH + Succinate | cytosol | 1.2.1.24 | WP_067854683.1 or WP_067861052.1 | -
SSALy: Succinate-semialdehyde dehydrogenase (NADP) | H2O + NADP+ + Succinic semialdehyde => 2 H+ + NADPH + Succinate | cytosol | 1.2.1.79 | WP_067854225.1 or WP_067854683.1 or WP_067861052.1 | -
ORNTA: Ornithine transaminase | 2-Oxoglutarate + Ornithine => L-Glutamate + L-Glutamate 5-semialdehyde | cytosol | 2.6.1.13 | WP_067857263.1 | -
CBPS: Carbamoyl-phosphate synthase (glutamine-hydrolysing) | 2 ATP + L-Glutamine + H2O + Bicarbonate => 2 ADP + Carbamoyl phosphate + L-Glutamate + 2 H+ + Phosphate | cytosol | 6.3.5.5 | WP_067857812.1 or WP_067857815.1 | -

Genes: WP_083516225.1, WP_067855019.1, WP_067857216.1, WP_067857214.1, WP_067857530.1, WP_083516356.1, WP_067857212.1, WP_067856876.1, WP_067857205.1, WP_067857232.1, WP_067857812.1, WP_067857815.1, WP_067858950.1, WP_067858955.1, WP_067857218.1, WP_067857263.1, WP_083516353.1, WP_083516214.1, WP_067854683.1, WP_067861052.1, WP_067854225.1